Organism: Trifolium pratense
Source: MapMan bin assignment (PLAZA 5.0)

Genes assigned to this bin (2):
- TPR.G10445
- TPR.G4685

MapMan bin: Protein homeostasis > ubiquitin-proteasome system > ubiquitin-fold protein deconjugation > ubiquitin deconjugation > UCH deubiquitinase activities > deubiquitinase (UCH3)
Identifier: 19.2.3.1.3.2
Parent bin: Protein homeostasis > ubiquitin-proteasome system > ubiquitin-fold protein deconjugation > ubiquitin deconjugation > UCH deubiquitinase activities
